AGORA2 Kocuria rhizophila P7 4: Butanoate metabolism
Organism: Kocuria rhizophila P7 4
10 reactions and 18 genes.
Reactions are grouped by the subsystem they have in other AGORA2 strains.

1. (R)-3-Hydroxybutanoate:NAD+ oxidoreductase, EC 1.1.1.30
   (R)-3-hydroxybutyrate + NAD+ <-> Acetoacetate + H+ + NADH  (cytoplasm)
   Genes: GGK_RS0104975 or WP_019309861.1
   MetaNetX MNXR943

2. R R butanediol dehydrogenase, EC 1.1.1.4
   R R 2 3 Butanediol + NAD+ <-> (R)-Acetoin + H+ + NADH  (cytoplasm)
   Genes: GGK_RS0107285
   MetaNetX MNXR79587

3. glutaryl-CoA dehydrogenase, EC 1.3.8.6
   FAD + glutaryl-CoA(5-) + H+ -> crotonoyl-CoA(4-) + CO2 + FADH2  (cytoplasm)
   Genes: GGK_RS0106115 or GGK_RS0104140
   MetaNetX MNXR83034

4. acyl-CoA dehydrogenase (butanoyl-CoA), EC 1.3.8.1
   crotonoyl-CoA(4-) + H+ + NADH <-> Butanoyl-CoA + NAD+  (cytoplasm)
   Genes: GGK_RS0109125 or GGK_RS0107385 or GGK_RS0103310
   MetaNetX MNXR410

5. acyl-CoA dehydrogenase (butanoyl-CoA)
   Butanoyl-CoA + FAD -> crotonoyl-CoA(4-) + FADH2  (cytoplasm)
   Genes: GGK_RS0107365

6. Hydroxymethylglutaryl-CoA lyase, EC 4.1.3.4
   Hydroxymethylglutaryl-CoA -> Acetoacetate + Acetyl-CoA  (cytoplasm)
   Genes: GGK_RS0107355
   MetaNetX MNXR2984

7. acetoacetyl-CoA reductase reversible
   Acetoacetyl-CoA + H+ + NADPH -> (S)-3-hydroxybutanoyl-CoA(4-) + NADP+  (cytoplasm)
   Genes: GGK_RS0108765 or WP_019310584.1 or GGK_RS0111640 or GGK_RS0108765 or WP_019310584.1 or GGK_RS0111640

8. (S)-3-Hydroxybutanoyl-coa[c] 3-epimerase, EC 5.1.2.3
   (S)-3-hydroxybutanoyl-CoA(4-) <-> (R)-3-hydroxybutanoyl-CoA(4-)  (cytoplasm)
   Genes: GGK_RS0109700 or GGK_RS0109700
   MetaNetX MNXR6494

9. (S,S)-Butane-2,3-diol:NAD+ oxidoreductase, EC 1.1.1.76
   (S,S)-2,3-Butanediol + NAD+ <-> (S)-Acetoin + H+ + NADH  (cytoplasm)
   Genes: GGK_RS0107285
   MetaNetX MNXR7182

10. succinate-semialdehyde dehydrogenase (NAD), reversible, EC 1.2.1.16, 1.2.1.24
   H2O + NAD+ + Succinic semialdehyde <-> 2 H+ + NADH + Succinate  (cytoplasm)
   Genes: GGK_RS0108695 or GGK_RS0110005 or WP_019310080.1 or WP_019310396.1
   MetaNetX MNXR4909